Organism: Leptospira saintgironsiae. Proteins placed by automatic annotation (unreviewed entries).

Sub-pathway: chorismate from D-erythrose 4-phosphate and phosphoenolpyruvate
Step 2 of 7: 3-dehydroquinate synthase (EC 4.2.3.4). Genes: aroB (CH362_11690, A0A2M9YC15)
  7-phospho-2-dehydro-3-deoxy-D-arabino-heptonate = 3-dehydroquinate + phosphate [RHEA:21968]
Step 4 of 7: shikimate dehydrogenase (NADP(+)) (EC 1.1.1.25). Genes: aroE (CH362_04820, A0A2M9YHQ0)
  shikimate + NADP(+) = 3-dehydroshikimate + NADPH + H(+) [RHEA:17737]
Step 5 of 7: shikimate kinase (EC 2.7.1.71). Genes: aroK (CH362_13020, A0A2M9YB85)
  shikimate + ATP = 3-phosphoshikimate + ADP + H(+) [RHEA:13121]
Step 6 of 7: 3-phosphoshikimate 1-carboxyvinyltransferase (EC 2.5.1.19). Genes: aroA (CH362_11635, A0A2M9YC02)
  3-phosphoshikimate + phosphoenolpyruvate = 5-O-(1-carboxyvinyl)-3-phosphoshikimate + phosphate [RHEA:21256]
Step 7 of 7: chorismate synthase (EC 4.2.3.5). Genes: aroC (CH362_02245, A0A2M9YGH1)
  5-O-(1-carboxyvinyl)-3-phosphoshikimate = chorismate + phosphate [RHEA:21020]

Pathway: chorismate biosynthesis (metabolic intermediate biosynthesis) in Leptospira saintgironsiae.
